Organism: Halomicronema hongdechloris C2206. Proteins placed by automatic annotation (unreviewed entries).

Sub-pathway: agmatine from L-arginine
Step 1 of 1: arginine decarboxylase (EC 4.1.1.19). Genes: speA_1 (XM38_003040, A0A1Z3HGQ5)
  L-arginine + H(+) = agmatine + CO2 [RHEA:17641]

Pathway: agmatine biosynthesis (amine and polyamine biosynthesis) in Halomicronema hongdechloris C2206.
